RNA polymerase - Thalassovita gelatinovora
KEGG pathway tgl03020
Organism: Thalassovita gelatinovora (Prokaryotes > Bacteria > Alphaproteobacteria > Thalassovita)
Derived from the reference map by orthology, which does not show that the pathway is active here.
Class: Genetic Information Processing > Transcription

[Genes]
rpoB (HFZ77_07955): DNA-directed RNA polymerase subunit beta [K03043; EC 2.7.7.6]
rpoC (HFZ77_07950): DNA-directed RNA polymerase subunit beta' [K03046; EC 2.7.7.6]
HFZ77_15420: DNA-directed RNA polymerase subunit alpha [K03040; EC 2.7.7.6]
HFZ77_13730: DNA-directed RNA polymerase subunit omega [K03060; EC 2.7.7.6]
